Pathway: Pinene, camphor and geraniol degradation - Mycolicibacterium doricum
KEGG pathway mdr00907
Organism: Mycolicibacterium doricum (Prokaryotes > Bacteria > Actinomycetota > Mycolicibacterium)
Projected from a reference pathway through KEGG orthologs, so not all of it need apply to this organism.
Class: Metabolism > Metabolism of terpenoids and polyketides

Reactions:
- 3-Hydroxy-3-(4-methylpent-3-en-1-yl)glutaryl-CoA => 7-Methyl-3-oxo-6-octenoyl-CoA. 3-Hydroxy-3-(4-methylpent-3-en-1-yl)glutaryl-CoA <=> 7-Methyl-3-oxo-6-octenoyl-CoA + Acetate (R08090, EC 4.1.3.4). Catalysed by hydroxymethylglutaryl-CoA lyase: MDOR_10780.
- 7-Methyl-3-oxo-6-octenoyl-CoA => 5-Methylhex-4-enoyl-CoA. 7-Methyl-3-oxo-6-octenoyl-CoA + CoA <=> 5-Methylhex-4-enoyl-CoA + Acetyl-CoA (R08091, EC 2.3.1.16). Catalysed by acetyl-CoA acyltransferase: MDOR_26960, MDOR_28760, ltp1 (MDOR_29280).
- (2E)-5-Methylhexa-2,4-dienoyl-CoA => 3-Hydroxy-5-methylhex-4-enoyl-CoA. (2E)-5-Methylhexa-2,4-dienoyl-CoA + H2O <=> 3-Hydroxy-5-methylhex-4-enoyl-CoA (R08093, EC 4.2.1.17). Catalysed by enoyl-CoA hydratase: echA17 (MDOR_12570), MDOR_26660, MDOR_29220; 3-hydroxyacyl-CoA dehydrogenase / enoyl-CoA hydratase / 3-hydroxybutyryl-CoA epimerase: MDOR_31700.
- 3-Hydroxy-5-methylhex-4-enoyl-CoA => 5-Methyl-3-oxo-4-hexenoyl-CoA. 3-Hydroxy-5-methylhex-4-enoyl-CoA + NAD+ <=> 5-Methyl-3-oxo-4-hexenoyl-CoA + NADH + H+ (R08094, EC 1.1.1.35). Catalysed by 3-hydroxyacyl-CoA dehydrogenase / enoyl-CoA hydratase / 3-hydroxybutyryl-CoA epimerase: MDOR_31700.
- 5-Methyl-3-oxo-4-hexenoyl-CoA => 3-Methylcrotonyl-CoA. 5-Methyl-3-oxo-4-hexenoyl-CoA + CoA <=> 3-Methylcrotonyl-CoA + Acetyl-CoA (R08095, EC 2.3.1.16). Catalysed by acetyl-CoA acyltransferase: MDOR_26960, MDOR_28760, ltp1.
- cis-2-Methyl-5-isopropylhexa-2,5-dienoyl-CoA => 3-Hydroxy-2,6-dimethyl-5-methylene-heptanoyl-CoA. cis-2-Methyl-5-isopropylhexa-2,5-dienoyl-CoA + H2O <=> 3-Hydroxy-2,6-dimethyl-5-methylene-heptanoyl-CoA (R06411, EC 4.2.1.17). Catalysed by enoyl-CoA hydratase: echA17, MDOR_26660, MDOR_29220; 3-hydroxyacyl-CoA dehydrogenase / enoyl-CoA hydratase / 3-hydroxybutyryl-CoA epimerase: MDOR_31700.
- trans-2-Methyl-5-isopropylhexa-2,5-dienoyl-CoA => 3-Hydroxy-2,6-dimethyl-5-methylene-heptanoyl-CoA. trans-2-Methyl-5-isopropylhexa-2,5-dienoyl-CoA + H2O <=> 3-Hydroxy-2,6-dimethyl-5-methylene-heptanoyl-CoA (R06412, EC 4.2.1.17). Catalysed by enoyl-CoA hydratase: echA17, MDOR_26660, MDOR_29220; 3-hydroxyacyl-CoA dehydrogenase / enoyl-CoA hydratase / 3-hydroxybutyryl-CoA epimerase: MDOR_31700.
